Vesicle trafficking > Golgi-ER retrograde trafficking > vesicle tethering > COG tethering complex > component COG5
Oropetium thomaeum, MapMan bin assignment (PLAZA 5.0)

Identifier: 22.2.3.1.5
Parent bin: Vesicle trafficking > Golgi-ER retrograde trafficking > vesicle tethering > COG tethering complex

Genes assigned to this bin (1):
- Ot_Chr5_g05250
